UMP biosynthesis via salvage pathway in Phyllobacterium pellucidum

Class: Pyrimidine metabolism. Proteins placed by automatic annotation (unreviewed entries).

Sub-pathway: UMP from uracil
Step 1 of 1: uracil phosphoribosyltransferase (EC 2.4.2.9). Genes: upp (HQ945_07395, A0A849VNS3)
  UMP + diphosphate = 5-phospho-alpha-D-ribose 1-diphosphate + uracil [RHEA:13017]
